Organism: Capsicum annuum
Source: CannuumCyc enzyme list, placed on PMN pathways by enzyme name (computationally predicted pathway/genome database)

Steps:
1. L-tryptophan + H+ => tryptamine + CO2 (EC 4.1.1.28, 4.1.1.105)
   enzyme: L-tryptophan decarboxylase, encoded by CA07g12990, CA07g13000, CA07g13720
2. tryptamine + H2O + dioxygen => ammonium + (indol-3-yl)acetaldehyde + hydrogen peroxide (EC 1.4.3.4)
   no enzyme is linked to this step in the database
3. (indol-3-yl)acetaldehyde + dioxygen + H2O => H+ + (indol-3-yl)acetate + hydrogen peroxide (EC 1.2.3.7)
   no enzyme is linked to this step in the database

Genes (3): CA07g12990, CA07g13000, CA07g13720

This is the pathway L-tryptophan degradation VI (via tryptamine)

Identifier: PWY-3181
Pathway class: Alkaloid Biosynthesis; Nitrogen-Containing Secondary Compound Biosynthesis; L-tryptophan Degradation
Linked pathways: tryptamine -> tryptamine + secologanin <=> 3-α(S)-strictosidine + H2O
Evidence in the reference record: experimental
References: PMID 4036551

Summary (from the reference record of this pathway):
Tryptamine is an important molecule in eukaryotes. In mammals, tryptamine is an endogenous neuroactive metabolite of tryptophan, with behavioral, physiological and pharmacological effects [PMID 8098507]. In plants, tryptamine is a merging point of primary and secondary metabolism. Tryptamine, which is derived from tryptophan by the action of tryptophan decarboxylase, provides the indole unit of monoterpenoid-indole and derived alkaloids, many of which are psychoactive [PMID 8868227, 9490777]. Tryptophan decarboxylase has been cloned from Catharanthus roseus, and overexpressed in Nicotiana tabacum; it resulted in high tryptamine levels, and resistance to whitefly [PMID 12228625]. The pathway is widely spread in plants and fungi [PMID 8868227], but little information is available about tryptamine in bacterial metabolism. Mitoma and Udenfriend [PMID 14423022] have demonstrated that strains of Streptococcus faecalis possess tryptophan decarboxylase activity, transforming tryptophan to tryptamine. However, since their enzyme preparation also had tyrosine and phenylalanine decarboxylase activity, and taking into account the very high Km that enzyme had for tryptophan (13 mM), they were not sure whether tryptophan decarboxylation in that organism was a result of a distinct enzyme or an activity of aromatic L-amino acid decarboxylase (EC 4.1.1.28). Perley and Stowe [PMID 4960870] demonstrated production of tryptamine from tryptophan by Bacillus cereus strain KVT. The enzyme required pyridoxal phosphate as a cofactor, and had an optimum pH of 8.0. Buki et al [PMID 4036551] isolated and partially purified a tryptophan decarboxylase from another Bacillus strain. Nakazawa et al detected an aromatic L-amino acid decarboxylase in several bacterial species, which was highly active against tryptophan, forming tryptamine [PMID 4441405]. The highest activity was detected in several Micrococcus species. The carboxylase was produced constitutively, but was repressed by high concentrations of tryptamine. It has been suggested that the soil bacterium Azospirillum brasilense, which lives in association with the roots of grasses and cereals, possesses a pathway for the production of IAA from tryptophan via tryptamine [PMID 11129057]. The organism was able to convert tryptamine, which was added to the growth medium, to IAA, but no enzyme has been identified.
